A KEGG organism pathway
Organism: Yersinia massiliensis (Prokaryotes > Bacteria > Enterobacteria > Yersinia)
Genes are placed on KEGG's reference pathway by orthology. The organism may not use every step.

[Reactions]
Malonyl-CoA + Acyl-carrier protein => Malonyl-[acyl-carrier protein]. Malonyl-CoA + Acyl-carrier protein <=> CoA + Malonyl-[acyl-carrier protein] (R01626, EC 2.3.1.39). Catalysed by [acyl-carrier-protein] S-malonyltransferase: fabD (DA391_13530).
Apo-[acyl-carrier protein] => Acyl-carrier protein. CoA + Apo-[acyl-carrier protein] <=> Adenosine 3',5'-bisphosphate + Acyl-carrier protein (R01625, EC 2.7.8.7). Catalysed by holo-[acyl-carrier protein] synthase: acpS (DA391_05535); enterobactin synthetase component D / holo-[acyl-carrier protein] synthase: DA391_08475.

[Other genes on the map]
/: holo-[acyl-carrier protein] synthase [EC:6.3.2.14 2.7.8.7]
DA391_13520: acyl carrier protein [K02078]
DA391_17975: acyl carrier protein [K02078]
DA391_20770: acyl carrier protein [K02078]

This pathway is Mycolic acid biosynthesis - Yersinia massiliensis.
KEGG pathway yma00074
Class: Metabolism > Lipid metabolism
